A KEGG organism pathway
Organism: Cylindrospermum stagnale (Prokaryotes > Bacteria > Cyanobacteriota > Cylindrospermum)
Genes are placed on KEGG's reference pathway by orthology. The organism may not use every step.

## Reaction sequence 1 (genes listed for only part of it)
Step 1: Acetyl-CoA => Pyruvate. 2 Reduced ferredoxin + Acetyl-CoA + CO2 + 2 H+ <=> 2 Oxidized ferredoxin + Pyruvate + CoA (R01196, EC 1.2.7.1). Catalysed by pyruvate-ferredoxin/flavodoxin oxidoreductase: Cylst_2025. Alternatively: Pyruvate + CoA + Oxidized flavodoxin <=> Acetyl-CoA + CO2 + Reduced flavodoxin (R10866, EC 1.2.8.1). Catalysed by pyruvate-ferredoxin/flavodoxin oxidoreductase: Cylst_2025.
Step 2: Pyruvate => Phosphoenolpyruvate. ATP + Pyruvate + H2O <=> AMP + Phosphoenolpyruvate + Orthophosphate (R00199, EC 2.7.9.2). Catalysed by pyruvate, water dikinase: Cylst_0660, Cylst_1823, Cylst_2262, Cylst_3783.
Step 3: Phosphoenolpyruvate => Oxaloacetate. Orthophosphate + Oxaloacetate <=> H2O + Phosphoenolpyruvate + CO2 (R00345, EC 4.1.1.31). Catalysed by phosphoenolpyruvate carboxylase: Cylst_5693.
Step 4: Oxaloacetate => (S)-Malate. (S)-Malate + NAD+ <=> Oxaloacetate + NADH + H+ (R00342, EC 1.1.1.37). Catalysed by malate dehydrogenase: Cylst_4943.
Step 5: (S)-Malate <=> Fumarate. Reaction R01082. No gene is listed for this step.
Step 6: Fumarate <=> Succinate. Quinone + Succinate <=> Hydroquinone + Fumarate (R02164, EC 1.3.5.1). Catalysed by succinate dehydrogenase flavoprotein subunit: Cylst_3594; succinate dehydrogenase iron-sulfur subunit: Cylst_5588; succinate dehydrogenase cytochrome b subunit: Cylst_1786.
Step 7: Succinate => Succinyl-CoA. ATP + Succinate + CoA <=> ADP + Orthophosphate + Succinyl-CoA (R00405, EC 6.2.1.5). Catalysed by succinyl-CoA synthetase alpha subunit: Cylst_1466; succinyl-CoA synthetase beta subunit: Cylst_1465.
Step 8: Succinyl-CoA => 2-Oxoglutarate. Reaction R01197. No gene is listed for this step.
Step 9: 2-Oxoglutarate => Isocitrate. Isocitrate + NADP+ <=> 2-Oxoglutarate + CO2 + NADPH + H+ (R00267, EC 1.1.1.42). Catalysed by isocitrate dehydrogenase: Cylst_5707.
Step 10: Isocitrate => cis-Aconitate. Isocitrate <=> cis-Aconitate + H2O (R01900, EC 4.2.1.3). Catalysed by aconitate hydratase 2 / 2-methylisocitrate dehydratase: Cylst_2806.
Step 11: cis-Aconitate => Citrate. Citrate <=> cis-Aconitate + H2O (R01325, EC 4.2.1.3). Catalysed by aconitate hydratase 2 / 2-methylisocitrate dehydratase: Cylst_2806.
Step 12: Citrate => (3S)-Citryl-CoA. Reaction R01322. No gene is listed for this step.
Step 13: (3S)-Citryl-CoA => Oxaloacetate + Acetyl-CoA. Reaction R00354. No gene is listed for this step.

## Further reactions
Acetyl-CoA => Malonyl-CoA. ATP + Acetyl-CoA + HCO3- <=> ADP + Orthophosphate + Malonyl-CoA (R00742, EC 6.4.1.2). Catalysed by acetyl-CoA carboxylase, biotin carboxylase subunit: Cylst_5581; acetyl-CoA carboxylase carboxyl transferase subunit alpha: Cylst_0695; acetyl-CoA carboxylase carboxyl transferase subunit beta: Cylst_2948; acetyl-CoA carboxylase biotin carboxyl carrier protein: Cylst_5380.
10-Formyltetrahydrofolate => 5,10-Methenyltetrahydrofolate. 5,10-Methenyltetrahydrofolate + H2O <=> 10-Formyltetrahydrofolate + H+ (R01655, EC 3.5.4.9). Catalysed by methylenetetrahydrofolate dehydrogenase (NADP+) / methenyltetrahydrofolate cyclohydrolase: Cylst_1608.
5,10-Methenyltetrahydrofolate => 5,10-Methylenetetrahydrofolate. 5,10-Methylenetetrahydrofolate + NADP+ <=> 5,10-Methenyltetrahydrofolate + NADPH (R01220, EC 1.5.1.5). Catalysed by methylenetetrahydrofolate dehydrogenase (NADP+) / methenyltetrahydrofolate cyclohydrolase: Cylst_1608.
5,10-Methylenetetrahydrofolate => 5-Methyltetrahydrofolate. 5-Methyltetrahydrofolate + NAD+ <=> 5,10-Methylenetetrahydrofolate + NADH + H+ (R07168, EC 1.5.1.54). Catalysed by methylenetetrahydrofolate reductase (NADH): Cylst_3910.
Acetyl phosphate <=> Acetate. ATP + Acetate <=> ADP + Acetyl phosphate (R00315, EC 2.7.2.1). Catalysed by acetate kinase: Cylst_3356.
Acetate => Acetyl-CoA. ATP + Acetate + CoA <=> AMP + Diphosphate + Acetyl-CoA (R00235, EC 6.2.1.1). Catalysed by acetyl-CoA synthetase: Cylst_3844.

## Compounds on the reference map, across all species
CO2; Pyruvate; Acetyl-CoA; 2-Oxoglutarate; Acetate; Oxaloacetate; Succinate; Glyoxylate; Formate; Phosphoenolpyruvate; Malonyl-CoA; Succinyl-CoA; Propanoyl-CoA; Tetrahydrofolate; Fumarate; 5,10-Methylenetetrahydrofolate; (S)-Malate; Citrate; 3-Oxopropanoate; Acetyl phosphate; Succinate semialdehyde; 10-Formyltetrahydrofolate; CO; HCO3-; Isocitrate; Acetoacetyl-CoA; cis-Aconitate; 5-Methyltetrahydrofolate; 5,10-Methenyltetrahydrofolate; (3S)-Citryl-CoA; (S)-Methylmalonyl-CoA; Crotonoyl-CoA; Propenoyl-CoA; 4-Hydroxybutanoic acid; (3S)-Citramalyl-CoA; 3-Hydroxypropanoate; (S)-3-Hydroxybutanoyl-CoA; (R)-Methylmalonyl-CoA; L-Malyl-CoA; 3-Hydroxypropionyl-CoA; L-erythro-3-Methylmalyl-CoA; 2-Methylfumaryl-CoA; 4-Hydroxybutyryl-CoA; 3-Methylfumaryl-CoA

Name of this pathway: Carbon fixation pathways in prokaryotes - Cylindrospermum stagnale
KEGG pathway csg00720
Class: Metabolism > Energy metabolism

Carbon fixation is an important pathway for autotrophs living in various environments. Plants and cyanobacteria fix CO2 as organic compounds using solar energy mainly by the reductive pentose phosphate cycle (also called Calvin cycle, Calvin-Benson cycle, or Calvin-Benson-Bassham cycle). There are, at least, five additional carbon fixation pathways known to exist in autotrophic bacteria and archaea, which differ in reducing compounds, energy source, and oxygen sensitivity of enzymes. (i) The reductive citric acid cycle (Arnon-Buchanan cycle) is found in microaerophiles and anaerobes, such as green sulfur bacteria. In one complete turn of this cycle, four molecules of CO2 are fixed by the enzymes that are sensitive to oxygen, resulting in the production of one molecule of oxaloacetate, which is itself an intermediate of the cycle. (ii) The reductive acetyl-CoA pathway (Wood-Ljungdahl pathway) is found in strictly anaerobic bacteria and archaea (Proteobacteria, Planctomycetes, Spirochaetes, and Euryarchaeota), some of which are methane-forming. A bifunctional enzyme, carbon monoxide dehydrogenase/acetyl-CoA synthase, catalyzes the reactions from CO2 to CO and from CO2 to a methyl group, and then to generate acetyl-CoA. (iii) The 3-hydroxypropionate bicycle is found in some green non-sulphur bacteria of the family Chloroflexaceae. In one complete turn of this bicycle, three molecules of bicarbonate are converted into one molecule of pyruvate. In addition, this bicycle provides the secondary benefit of useful intermediates for biosynthesis: acetyl-CoA, glyoxylate, and succinyl-CoA. (iv) The hydroxypropionate-hydroxybutyrate cycle is found in aerobic Crenarchaeota, Acidianus, Metallosphaera, and Sulfolobales. Some of the intermediates and the carboxylation reactions are the same as in the 3-hydroxypropionate bicycle. One complete turn of this cycle generates two molecules of acetyl-CoA, one of which is reutilized in the the cycle and the other is removed for cell material biosynthesis. (v) The dicarboxylate-hydroxybutyrate cycle was named after its intermediates: succinate (a kind of dicarboxylate) and hydroxybutyrate. This cycle has been found only in Ignicoccus hospitals, a strictly anaerobic hyperthermophilic archaea. Recent genome study suggests that this cycle may exist in Desulfurococcales (to which Ignicoccus belongs) and Thermoproteales (a taxon close to the origin of archaea). The first half of the cycle, from acetyl-CoA to succinate-CoA, corresponds to the reductive citric acid cycle and the latter half of the cycle, from succinate-CoA to two molecules of acetyl-CoA, corresponds to the hydroxypropionate-hydroxybutyrate cycle.

## Related pathways
Carbon fixation by Calvin cycle
